3-deoxy-D-manno-octulosonate biosynthesis in Desulfurella amilsii

Class: Carbohydrate biosynthesis. Proteins placed by automatic annotation (unreviewed entries).

Sub-pathway: 3-deoxy-D-manno-octulosonate from D-ribulose 5-phosphate
Step 2 of 3: 3-deoxy-8-phosphooctulonate synthase (EC 2.5.1.55). Genes: DESAMIL20_1687 (A0A1X4XX86)
  D-arabinose 5-phosphate + phosphoenolpyruvate + H2O = 3-deoxy-alpha-D-manno-2-octulosonate-8-phosphate + phosphate [RHEA:14053]
